Organism: Sequoiadendron giganteum
Source: MapMan bin assignment (PLAZA 5.0)

Genes assigned to this bin (1):
- SEGI_35673

MapMan bin: Cytoskeleton organisation > actin and tubulin folding > Prefoldin co-chaperone complex > component PFD2
Identifier: 20.3.2.2
Parent bin: Cytoskeleton organisation > actin and tubulin folding > Prefoldin co-chaperone complex
